Degradation of flavonoids - Alicyclobacillus mengziensis
KEGG pathway afx00946
Organism: Alicyclobacillus mengziensis (Prokaryotes > Bacteria > Bacilli > Alicyclobacillus)
Derived from the reference map by orthology, which does not show that the pathway is active here.
Class: Metabolism > Biosynthesis of other secondary metabolites

[Reactions]
- Daidzin => Daidzein. Daidzin + H2O <=> Daidzein + beta-D-Glucose (R13051, EC 3.2.1.21). Catalysed by beta-glucosidase: JZ786_02145.
- Genistin => Genistein. Genistin + H2O <=> Genistein + beta-D-Glucose (R13052, EC 3.2.1.21). Catalysed by beta-glucosidase: JZ786_02145.
- Isoquercitrin => Quercetin. Isoquercitrin + H2O <=> Quercetin + beta-D-Glucose (R13065, EC 3.2.1.21). Catalysed by beta-glucosidase: JZ786_02145.
- Naringenin 7-O-beta-D-glucoside => Naringenin. Naringenin 7-O-beta-D-glucoside + H2O <=> Naringenin + beta-D-Glucose (R13081, EC 3.2.1.21). Catalysed by beta-glucosidase: JZ786_02145.
